Chromatin organisation > nucleosome remodeling > SWR1 chromatin remodeling complex > SWR1/NuA4-complexes shared module > component ARP4
Musa acuminata, MapMan bin assignment (PLAZA 5.0)

Identifier: 12.4.4.7.1
Parent bin: Chromatin organisation > nucleosome remodeling > SWR1 chromatin remodeling complex > SWR1/NuA4-complexes shared module

Genes assigned to this bin (1):
- Ma08_g18590
